A KEGG organism pathway
Organism: Tepidanaerobacter acetatoxydans Re1 (Prokaryotes > Bacteria > Clostridia > Tepidanaerobacter)
Genes are placed on KEGG's reference pathway by orthology. The organism may not use every step.
Only part of this genome's gene assignments is listed here.

Interactions and regulation (reference wiring, genes placed by orthology):
* Orthophosphate is linked to TepiRe1_1081 [phoR] (relation type not given).
* TepiRe1_1081 [phoR] activates phoB by phosphorylation.
* phoB induces expression of TepiRe1_0171 [ALP]/TepiRe1_0172 [ALP].
* cssS activates cssR by phosphorylation.
* cssR induces expression of TepiRe1_1548 [degP].
* Oxygen is linked to TepiRe1_1689 [resE] (relation type not given).
* TepiRe1_1689 [resE] activates resD by phosphorylation.
* TepiRe1_2808 [vicK] activates walR by phosphorylation.
* The complex of cheA + TepiRe1_2550 [mcp]/TepiRe1_2643 [mcp] activates cheY, cheB and cheV by phosphorylation.
* cheB inhibits TepiRe1_2550 [mcp]/TepiRe1_2643 [mcp] by demethylation.
* cheR activates TepiRe1_2550 [mcp]/TepiRe1_2643 [mcp] by methylation.
* TepiRe1_0978 [nisK] activates spaR by phosphorylation.
* spaR induces expression of TepiRe1_0978 [nisK] and spaR.
* L-Glutamine is linked to TepiRe1_0865 [glnK] (relation type not given).

Genes:
* ytsJ (TepiRe1_0547): NADP-dependent malic enzyme (conversion of malate into pyruvate) [K00027; EC 1.1.1.38]
* ytsJ (TepiRe1_1944): NADP-dependent malic enzyme (conversion of malate into pyruvate) [K00027; EC 1.1.1.38]
* cheR (TepiRe1_1451): Chemotaxis protein methyltransferase [K00575; EC 2.1.1.80]
* TepiRe1_0171: Alkaline phosphatase (fragment) [K01077; EC 3.1.3.1]
* TepiRe1_0172: Alkaline phosphatase (fragment) [K01077; EC 3.1.3.1]
* glsA (TepiRe1_2688): Glutaminase [K01425; EC 3.5.1.2]
* citF (TepiRe1_2443): citrate lyase, citrate-ACP transferase (alpha) subunit [K01643; EC 2.8.3.10]
* citE (TepiRe1_2444): citrate lyase, citryl-ACP lyase (beta) subunit [K01644; EC 4.1.3.34]
* citD (TepiRe1_2445): citrate lyase subunit gamma (acyl carrier protein) [K01646]
* rffE (TepiRe1_2249): UDP-N-acetyl glucosamine-2-epimerase [K01791; EC 5.1.3.14]
* TepiRe1_2454: Citrate lyase ligase [K01910; EC 6.2.1.22]
* TepiRe1_1077: Phosphate binding protein [K02040]
* TepiRe1_0682: Response regulator receiver protein [K02282]
* TepiRe1_0683: Type II secretion system protein E [K02283; EC 7.4.2.8]
* dnaA (TepiRe1_0001): chromosomal replication initiator protein [K02313]
* fla (TepiRe1_0924): flagellin [K02406]
* ytxD (TepiRe1_1340): Uncharacterized 29.3 kDa protein in ccpA 3'region [K02556]
* TepiRe1_0680: Flp/Fap pilin component [K02651]
* rpoN (TepiRe1_2131): RNA polymerase sigma-54 factor [K03092]
* TepiRe1_2550: Methyl-accepting chemotaxis sensory transducer (fragment) [K03406]
* TepiRe1_2643: Methyl-accepting chemotaxis sensory transducer [K03406]
* cheA (TepiRe1_1355): Chemotaxis protein CheA [K03407; EC 2.7.13.3]
* cheB (TepiRe1_1267): Chemotaxis response regulator protein-glutamate methylesterase [K03412; EC 3.1.1.61, 3.5.1.44]
* cheY (TepiRe1_1345): two-component system, chemotaxis family, chemotaxis protein CheY [K03413]
* cheV (TepiRe1_2726): two-component system, chemotaxis family, chemotaxis protein CheV [K03415]
* csrA (TepiRe1_0899): carbon storage regulator [K03563]
* TepiRe1_1548: HtrA2 peptidase [K04771; EC 3.4.21.107]
* citG (TepiRe1_2433): putative 2-(5''-triphosphoribosyl)-3'-dephosphocoenzyme-A synthase [K05966; EC 2.4.2.52]
* TepiRe1_1081: Multi-sensor signal transduction histidine kinase [K07636; EC 2.7.13.3]
* cssS (TepiRe1_0833): Sensor histidine kinase CssS [K07650; EC 2.7.13.3]
* TepiRe1_1689: Integral membrane sensor signal transduction histidine kinase [K07651; EC 2.7.13.3]
* TepiRe1_2808: Multi-sensor signal transduction histidine kinase [K07652; EC 2.7.13.3]
* phoB (TepiRe1_1080): two-component system, OmpR family, alkaline phosphatase synthesis response regulator PhoP [K07658]
* walR (TepiRe1_2809): two-component system, OmpR family, response regulator VicR [K07668]
* spo0A (TepiRe1_1496): two-component system, response regulator, stage 0 sporulation protein A [K07699]
* TepiRe1_0865: Integral membrane sensor signal transduction histidine kinase [K07717; EC 2.7.13.3]
* TepiRe1_0521: Integral membrane sensor signal transduction histidine kinase [K07718; EC 2.7.13.3]
* cssR (TepiRe1_0832): two-component system, OmpR family, response regulator CssR [K07770]
* resD (TepiRe1_1690): two-component system, OmpR family, response regulator ResD [K07775]
* TepiRe1_1835: DegS sensor signal transduction histidine kinase [K07777; EC 2.7.13.3]
* TepiRe1_2259: conserved membrane protein of unknown function [K07793]
* TepiRe1_2260: conserved membrane protein of unknown function [K07794]
* TepiRe1_2261: conserved exported protein of unknown function [K07795]
* TepiRe1_2394: Major facilitator superfamily MFS_1 [K08177]
* TepiRe1_0144: TRAP dicarboxylate transporter, DctP subunit [K11688]
* TepiRe1_1710: TRAP dicarboxylate transporter, DctP subunit [K11688]
* TepiRe1_1972: TRAP dicarboxylate transporter, DctP subunit [K11688]
* TepiRe1_2109: TRAP dicarboxylate transporter, DctP subunit [K11688]
* TepiRe1_2311: TRAP dicarboxylate transporter, DctP subunit [K11688]
* TepiRe1_0145: Tripartite ATP-independent periplasmic transporter DctQ component [K11689]
* TepiRe1_1709: Tripartite ATP-independent periplasmic transporter DctQ component [K11689]
* TepiRe1_1971: Tripartite ATP-independent periplasmic transporter DctQ component [K11689]
* TepiRe1_2108: Tripartite ATP-independent periplasmic transporter DctQ component [K11689]
* TepiRe1_0146: conserved membrane protein of unknown function [K11690]
* TepiRe1_1708: conserved membrane protein of unknown function [K11690]
* TepiRe1_1970: conserved membrane protein of unknown function [K11690]
* TepiRe1_2107: TRAP dicarboxylate transporter, DctM subunit [K11690]
* TepiRe1_2199: Integral membrane sensor signal transduction histidine kinase [K14982; EC 2.7.13.3]
* TepiRe1_0978: Integral membrane sensor signal transduction histidine kinase [K20487; EC 2.7.13.3]
* spaR (TepiRe1_0977): two-component system, OmpR family, lantibiotic biosynthesis response regulator NisR/SpaR [K20488]

This pathway is Two-component system - Tepidanaerobacter acetatoxydans Re1.
KEGG pathway tae02020
Class: Environmental Information Processing > Signal transduction
